A KEGG organism pathway
Organism: Shigella sp. PAMC 28760 (Prokaryotes > Bacteria > Enterobacteria > Shigella)
The steps and any description are KEGG's general ones. This genome's genes are matched to them by orthology.

[Reaction sequence 1]
(1) Phosphatidate => CDP-diacylglycerol. CTP + Phosphatidate <=> Diphosphate + CDP-diacylglycerol (R01799, EC 2.7.7.41). Catalysed by phosphatidate cytidylyltransferase: cdsA (A0259_04720), A0259_11075.
(2) CDP-diacylglycerol => Phosphatidylserine. CDP-diacylglycerol + L-Serine <=> CMP + Phosphatidylserine (R01800, EC 2.7.8.8). Catalysed by CDP-diacylglycerol---serine O-phosphatidyltransferase: pssA (A0259_16685).
(3) Phosphatidylserine => Phosphatidylethanolamine. Phosphatidylserine <=> Phosphatidylethanolamine + CO2 (R02055, EC 4.1.1.65). Catalysed by phosphatidylserine decarboxylase: psd (A0259_02440).

[Further reactions]
1,2-Diacyl-sn-glycerol => Phosphatidate. ATP + 1,2-Diacyl-sn-glycerol <=> ADP + Phosphatidate (R02240, EC 2.7.1.107). Catalysed by diacylglycerol kinase (ATP): A0259_01820.
Phosphatidylcholine => 1-Acyl-sn-glycero-3-phosphocholine. Phosphatidylcholine + H2O <=> 1-Acyl-sn-glycero-3-phosphocholine + Fatty acid (R01315, EC 3.1.1.4). Catalysed by phospholipase A1/A2: A0259_00585.
Phosphatidylcholine => 2-Acyl-sn-glycero-3-phosphocholine. Phosphatidylcholine + H2O <=> 2-Acyl-sn-glycero-3-phosphocholine + Fatty acid (R01316, EC 3.1.1.32). Catalysed by phospholipase A1/A2: A0259_00585.
sn-Glycero-3-phosphocholine => sn-Glycerol 3-phosphate + Choline. sn-Glycero-3-phosphocholine + H2O <=> Choline + sn-Glycerol 3-phosphate (R01030, EC 3.1.4.46). Catalysed by glycerophosphoryl diester phosphodiesterase: glpQ (A0259_15015), ugpQ (A0259_20995).
sn-Glycerol 3-phosphate <=> Glycerone phosphate. sn-Glycerol 3-phosphate + NAD+ <=> Glycerone phosphate + NADH + H+ (R00842, EC 1.1.1.94). Catalysed by glycerol-3-phosphate dehydrogenase (NAD(P)+): A0259_21910.
1-Acyl-sn-glycerol 3-phosphate => Phosphatidate. Phosphatidate + CoA <=> 1-Acyl-sn-glycerol 3-phosphate + Acyl-CoA (R02241, EC 2.3.1.51). Catalysed by 1-acyl-sn-glycerol-3-phosphate acyltransferase: A0259_18825.
sn-Glycerol 3-phosphate <=> Glycerone phosphate. sn-Glycerol 3-phosphate + NADP+ <=> Glycerone phosphate + NADPH + H+ (R00844, EC 1.1.1.94). Catalysed by glycerol-3-phosphate dehydrogenase (NAD(P)+): A0259_21910.
sn-Glycerol 3-phosphate <=> Glycerone phosphate. sn-Glycerol 3-phosphate + FAD <=> Glycerone phosphate + FADH2 (R00848, EC 1.1.5.3). Catalysed by glycerol-3-phosphate dehydrogenase: glpA (A0259_15025), glpD (A0259_20885); glycerol-3-phosphate dehydrogenase subunit B: A0259_15030; glycerol-3-phosphate dehydrogenase subunit C: glpC (A0259_15035).
sn-Glycerol 3-phosphate => 1-Acyl-sn-glycerol 3-phosphate. sn-Glycerol 3-phosphate + Acyl-CoA <=> 1-Acyl-sn-glycerol 3-phosphate + CoA (R00851, EC 2.3.1.15). Catalysed by glycerol-3-phosphate O-acyltransferase: A0259_01815.
sn-Glycerol 3-phosphate => 1-Acyl-sn-glycerol 3-phosphate. Acyl phosphate + sn-Glycerol 3-phosphate <=> 1-Acyl-sn-glycerol 3-phosphate + Orthophosphate (R12241, EC 2.3.1.275). Catalysed by acyl phosphate:glycerol-3-phosphate acyltransferase: A0259_19040.
Phosphatidylserine => 2-Acyl-sn-glycero-3-phosphoserine. Phosphatidylserine + H2O <=> 2-Acyl-sn-glycero-3-phosphoserine + Fatty acid (R04034, EC 3.1.1.32). Catalysed by phospholipase A1/A2: A0259_00585.
Ethanolamine <=> Acetaldehyde. Ethanolamine <=> Acetaldehyde + Ammonia (R00749, EC 4.3.1.7). Catalysed by ethanolamine ammonia-lyase large subunit: A0259_15945; ethanolamine ammonia-lyase small subunit: A0259_15940; ethanolamine utilization protein EutA: eutA (A0259_15950).
Phosphatidylethanolamine => 1-Acyl-sn-glycero-3-phosphoethanolamine. Phosphatidylethanolamine + H2O <=> 1-Acyl-sn-glycero-3-phosphoethanolamine + Fatty acid (R02053, EC 3.1.1.4). Catalysed by phospholipase A1/A2: A0259_00585.
sn-Glycero-3-phosphoethanolamine => Ethanolamine + sn-Glycerol 3-phosphate. sn-Glycero-3-phosphoethanolamine + H2O <=> Ethanolamine + sn-Glycerol 3-phosphate (R01470, EC 3.1.4.46). Catalysed by glycerophosphoryl diester phosphodiesterase: glpQ, ugpQ.
Phosphatidylethanolamine => 2-Acyl-sn-glycero-3-phosphoethanolamine. Phosphatidylethanolamine + H2O <=> 2-Acyl-sn-glycero-3-phosphoethanolamine + Fatty acid (R02054, EC 3.1.1.32). Catalysed by phospholipase A1/A2: A0259_00585.
2-Acyl-sn-glycero-3-phosphoethanolamine => Phosphatidylethanolamine. Acyl-[acyl-carrier protein] + 2-Acyl-sn-glycero-3-phosphoethanolamine <=> Acyl-carrier protein + Phosphatidylethanolamine (R04864, EC 2.3.1.40). Catalysed by acyl-[acyl-carrier-protein]-phospholipid O-acyltransferase / long-chain-fatty-acid--[acyl-carrier-protein] ligase: A0259_17795.
CDP-diacylglycerol => Phosphatidate. CDP-diacylglycerol + H2O <=> CMP + Phosphatidate (R01797, EC 3.6.1.26). Catalysed by CDP-diacylglycerol pyrophosphatase: A0259_01165.
CDP-diacylglycerol => Phosphatidylglycerophosphate. CDP-diacylglycerol + sn-Glycerol 3-phosphate <=> CMP + Phosphatidylglycerophosphate (R01801, EC 2.7.8.5). Catalysed by CDP-diacylglycerol---glycerol-3-phosphate 3-phosphatidyltransferase: A0259_13675.
Phosphatidylglycerophosphate => Phosphatidylglycerol. Phosphatidylglycerophosphate + H2O <=> Phosphatidylglycerol + Orthophosphate (R02029, EC 3.1.3.27). Catalysed by phosphatidylglycerophosphatase A: A0259_05735; phosphatidylglycerophosphatase B: A0259_10500; phosphatidylglycerophosphatase C: A0259_16530.
Phosphatidylglycerol => Cardiolipin. 2 Phosphatidylglycerol <=> Cardiolipin + Glycerol (R07390, EC 2.7.8.-). Catalysed by cardiolipin synthase A/B: A0259_07895, cls (A0259_10320).
Phosphatidylglycerol => Cardiolipin. Phosphatidylglycerol + Phosphatidylethanolamine <=> Cardiolipin + Ethanolamine (R11062, EC 2.7.8.-). Catalysed by cardiolipin synthase C: A0259_09360.

[Other genes on the map]
A0259_00605: lysophospholipase [K01048; EC 3.1.1.5]

[Compounds on the reference map, across all species]
Acyl-CoA; L-Serine; Acetaldehyde; sn-Glycerol 3-phosphate; Glycerone phosphate; Choline; Phosphatidylcholine; Ethanolamine; CDP-diacylglycerol; CDP-choline; Phosphatidylglycerol; Ethanolamine phosphate; Phosphatidylethanolamine; Phosphatidate; CDP-glycerol; CDP-ethanolamine; Choline phosphate; sn-Glycerol 1-phosphate; 1,2-Diacyl-sn-glycerol; sn-Glycero-3-phosphocholine; 1-Acyl-sn-glycerol 3-phosphate; 1-Phosphatidyl-D-myo-inositol; N-Methylethanolamine phosphate; sn-Glycero-3-phosphoethanolamine; Phosphatidyl-N-methylethanolamine; Acetylcholine; Phosphatidylserine; Acylglycerone phosphate; 1-Acylglycerophosphoinositol; L-Serine-phosphoethanolamine; Phosphatidylglycerophosphate; 2-Acyl-sn-glycerol 3-phosphate; 1-Acyl-sn-glycero-3-phosphocholine; 2-Acyl-sn-glycero-3-phosphocholine; Phosphatidyl-N-dimethylethanolamine; 1-Acyl-sn-glycero-3-phosphoethanolamine; 3-(O-Geranylgeranyl)-sn-glycerol 1-phosphate; 2,3-Bis-(O-geranylgeranyl)-sn-glycerol 1-phosphate; 2-Acyl-sn-glycero-3-phosphoethanolamine; 2-Acyl-sn-glycero-3-phosphoserine; Aminoacyl-phosphatidylglycerol; Cardiolipin; Triethanolamine; Diethanolamine; Phosphodimethylethanolamine; CDP-2,3-bis-(O-geranylgeranyl)-sn-glycerol; 1-Acyl-sn-glycero-3-phosphoserine; 1-Acyl-sn-glycero-3-phosphoglycerol; Monolysocardiolipin; Diacylglycerylhomoserine; Diacylglyceryl-N,N,N-trimethylhomoserine; 2,3-Bis-(O-geranylgeranyl)-sn-glycero-1-phospho-L-serine; 2,3-Bis-(O-phytanyl)-sn-glycerol 1-phosphate; Heptaprenylglyceryl phosphate; Heptaprenylglycerol; Diacetylheptaprenylglycerol

Name of this pathway: Glycerophospholipid metabolism - Shigella sp. PAMC 28760
KEGG pathway shq00564
Class: Metabolism > Lipid metabolism

[Modules complete in this genome]
Phosphatidylethanolamine (PE) biosynthesis, PA => PS => PE (M00093)

[Related pathways]
Glycolysis / Gluconeogenesis; Glycine, serine and threonine metabolism; Glycerolipid metabolism; Inositol phosphate metabolism; Ether lipid metabolism; Pyruvate metabolism
